A KEGG organism pathway
Organism: Sporosarcina ureilytica (Prokaryotes > Bacteria > Bacilli > Sporosarcina)
The steps and any description are KEGG's general ones. This genome's genes are matched to them by orthology.

## Reactions
3-Oxo-OPC8-CoA => OPC6-CoA. OPC6-CoA + Acetyl-CoA <=> CoA + 3-Oxo-OPC8-CoA (R07891, EC 2.3.1.16). Catalysed by acetyl-CoA acyltransferase: BI350_04795, BI350_06110.
3-Oxo-OPC6-CoA => OPC4-CoA. OPC4-CoA + Acetyl-CoA <=> CoA + 3-Oxo-OPC6-CoA (R07895, EC 2.3.1.16). Catalysed by acetyl-CoA acyltransferase: BI350_04795, BI350_06110.
3-Oxo-OPC4-CoA => (+)-7-Isojasmonic acid CoA. (+)-7-Isojasmonic acid CoA + Acetyl-CoA <=> CoA + 3-Oxo-OPC4-CoA (R07899, EC 2.3.1.16). Catalysed by acetyl-CoA acyltransferase: BI350_04795, BI350_06110.

The pathway described above: alpha-Linolenic acid metabolism - Sporosarcina ureilytica
KEGG pathway surl00592
Class: Metabolism > Lipid metabolism
